External stimuli response > light > red/far red light > substrate adaptor of phytochrome signalling SCF ubiquitin ligase (AFR)
Setaria italica, MapMan bin assignment (PLAZA 5.0)

Identifier: 26.1.1.5
Parent bin: External stimuli response > light > red/far red light

Genes assigned to this bin (1):
- Seita.2G034700
